Protoporphyrin-IX biosynthesis in Kibdelosporangium phytohabitans

Class: Porphyrin-containing compound metabolism. Proteins placed by automatic annotation (unreviewed entries).

Sub-pathway: 5-aminolevulinate from L-glutamyl-tRNA(Glu)
Step 1 of 2: glutamyl-tRNA reductase (EC 1.2.1.70). Genes: hemA (AOZ06_50490, A0A0N9I231)
  (S)-4-amino-5-oxopentanoate + tRNA(Glu) + NADP(+) = L-glutamyl-tRNA(Glu) + NADPH + H(+) [RHEA:12344]
Step 2 of 2: glutamate-1-semialdehyde 2,1-aminomutase (EC 5.4.3.8). Genes: hemL (AOZ06_50430, A0A0N9ICB4)
  (S)-4-amino-5-oxopentanoate = 5-aminolevulinate [RHEA:14265]

Sub-pathway: coproporphyrinogen-III from 5-aminolevulinate
Step 1 of 4: porphobilinogen synthase (EC 4.2.1.24). Genes: AOZ06_50475 (A0A0N9IKR3)
  2 5-aminolevulinate = porphobilinogen + 2 H2O + H(+) [RHEA:24064]
Step 4 of 4: uroporphyrinogen decarboxylase (EC 4.1.1.37). Genes: hemE (AOZ06_14815, A0A0N9HX05)
  uroporphyrinogen III + 4 H(+) = coproporphyrinogen III + 4 CO2 [RHEA:19865]
